Organism: Triticum turgidum
Source: MapMan bin assignment (PLAZA 5.0)

Genes assigned to this bin (12):
TRITD4Av1G234800, TRITD1Av1G202240, TRITD3Bv1G127710, TRITD3Av1G141620, TRITD3Bv1G206460, TRITD2Bv1G078930, TRITD3Bv1G234280, TRITD1Bv1G193900, TRITD3Av1G242830, TRITD1Bv1G193950, TRITD2Av1G063610, TRITD3Av1G242650

MapMan bin: Protein homeostasis > ubiquitin-proteasome system > ubiquitin-fold protein conjugation > SUMO conjugation (sumoylation) > ubiquitin-fold protein (SUMO)
Identifier: 19.2.2.2.1
Parent bin: Protein homeostasis > ubiquitin-proteasome system > ubiquitin-fold protein conjugation > SUMO conjugation (sumoylation)
